Organism: Chlamydomonas reinhardtii
Source: MapMan bin assignment (PLAZA 5.0)

Genes assigned to this bin (1):
- CHLRE_13g570150v5 (uncharacterized protein)

MapMan bin: Cell cycle organisation > cell cycle control > regulation > MuvB/DREAM regulatory complexes > component ALY
Identifier: 13.1.2.1.1
Parent bin: Cell cycle organisation > cell cycle control > regulation > MuvB/DREAM regulatory complexes
